Organism: Aquimarina spongiae. Proteins placed by automatic annotation (unreviewed entries).

Sub-pathway: protein N(6)-(lipoyl)lysine from octanoyl-[acyl-carrier-protein]
Step 1 of 2: lipoyl(octanoyl) transferase (EC 2.3.1.181). Genes: lipB (SAMN04488508_1085, A0A1M6IQD1)
  octanoyl-[ACP] + L-lysyl-[protein] = N(6)-octanoyl-L-lysyl-[protein] + holo-[ACP] + H(+) [RHEA:17665]
Step 2 of 2: lipoyl synthase (EC 2.8.1.8). Genes: lipA (SAMN04488508_106304, A0A1M6HIU5)
  [[Fe-S] cluster scaffold protein carrying a second [4Fe-4S](2+) cluster] + N(6)-octanoyl-L-lysyl-[protein] + 2 oxidized [2Fe-2S]-[ferredoxin] + 2 S-adenosyl-L-methionine + 4 H(+) = [[Fe-S] cluster scaffold protein] + N(6)-[(R)-dihydrolipoyl]-L-lysyl-[protein] + 4 Fe(3+) + 2 hydrogen sulfide + 2 5'-deoxyadenosine + 2 L-methionine + 2 reduced [2Fe-2S]-[ferredoxin] [RHEA:16585]

Pathway: protein lipoylation via endogenous pathway (protein modification) in Aquimarina spongiae.
